Organism: Xenopus tropicalis

Receptors in cell-cell communication lists:
fzd1: listed by ConnectomeDB2025; inferred from the human pair; PMID 19188438
fzd10: listed by ConnectomeDB2025; inferred from the human pair; PMID 19188438
fzd3: listed by ConnectomeDB2025; inferred from the human pair; PMID 19188438
fzd4: listed by ConnectomeDB2025; inferred from the human pair; PMID 19188438
fzd7 (Frizzled-7): listed by ConnectomeDB2025; inferred from the human pair; PMID 19188438

Ligand: myoc